PTPA: predicted functional interactions
Reactome functional interaction network. Organism: Homo sapiens.

PTPA has a predicted functional interaction (classifier score) with ATM (0.89), AURKB (0.89).